Fatty Acid Degradation in Algibacter lectus DSM 15365
Subsystem of EMBL GEMs Algibacter lectus DSM 15365, a genome-scale metabolic model of Algibacter lectus DSM 15365. It holds 3 reactions and 3 genes.
The model file names no subsystems; reactions are grouped by the subsystem or pathway that their identifiers have in BiGG, VMH, KEGG or MetaCyc, so a group may be only a fragment of its pathway.

reaction | equation | compartment | EC | gene rule | PMID
Acyl-CoA dehydrogenase (butanoyl-CoA) | Crotonoyl-CoA + H+ + Nicotinamide adenine dinucleotide - reduced => Butanoyl-CoA + Nicotinamide adenine dinucleotide | cytosol | 1.3.99.2 | WP_042499239.1 or DFQ06_RS13770 [WP_042505862_1] | -
Acyl-CoA dehydrogenase (hexanoyl-CoA) | H+ + Trans-Hex-2-enoyl-CoA + Nicotinamide adenine dinucleotide - reduced => Hexanoyl-CoA (n-C6:0CoA) + Nicotinamide adenine dinucleotide | cytosol | 1.3.1.44 | WP_042499239.1 | -
Fatty acid  CoA ligase  tetradecanoate | ATP + Coenzyme A + Tetradecanoate (n-C14:0) => AMP + Diphosphate + Tetradecanoyl-CoA (n-C14:0CoA) | cytosol | - | WP_074939346.1 | -

Genes: WP_042499239.1, DFQ06_RS13770, WP_074939346.1